MapMan bin: External stimuli response > virus > virus movement > plasmodesmal protein (PDLP)
Species: Arabidopsis thaliana
Database: MapMan bin assignment (PLAZA 5.0)
Identifier: 26.11.1.1
Parent bin: External stimuli response > virus > virus movement

Genes assigned to this bin (7):
PDLP2, PDLP6, HWI1, PDLP3, PDLP7, PDLP8, PDLP4
